Protein homeostasis > proteolysis > metallopeptidase activities > FtsH endopeptidase activities > FtsH plastidial protease complexes > component FtsH1/2/5/6/8
Lolium perenne, MapMan bin assignment (PLAZA 5.0)

Identifier: 19.4.5.8.2.1
Parent bin: Protein homeostasis > proteolysis > metallopeptidase activities > FtsH endopeptidase activities > FtsH plastidial protease complexes

Genes assigned to this bin (3):
- V3.Lp_chr7_0.1G11392
- V3.Lp_chr7_0.1G12432
- V3.Lp_chr7_0.1G2352
